Organism: Paludibaculum fermentans. Proteins placed by automatic annotation (unreviewed entries).

Sub-pathway: sirohydrochlorin from precorrin-2
Step 1 of 1: precorrin-2 dehydrogenase (EC 1.3.1.76). Genes: IRI77_17820 (A0A7S7NXS1)
  precorrin-2 + NAD(+) = sirohydrochlorin + NADH + 2 H(+) [RHEA:15613]

Pathway: siroheme biosynthesis (porphyrin-containing compound metabolism) in Paludibaculum fermentans.
